Organism: Arabidopsis lyrata
Source: PlantRegMap
Method: promoter scan with the factor's binding motif, no further support

Genes with the motif in their promoter (428):
312599, 312925, 312926, 313123, 313993, 314380, 315295, 315468, 317466, 317922, 318159, 319696, 321975, 323329, 323655, 324578, 324693, 326056, 326514, 327008, 327188, 328104, 329112, 330287, 332024,
333188, 334569, 335127, 336757, 337565, 339295, 342502, 343136, 347008, 347406, 348272, 349318, 349540, 352245, 352535, 352555, 355525, 356188, 356189, 356293, 358240, 359123, 359743, 470059, 470094,
470280, 470281, 470730, 471045, 471134, 471767, 471861, 472129, 472273, 472476, 472478, 472480, 472513, 472716, 472739, 472900, 472909, 472998, 473074, 473075, 473387, 473493, 473739, 473765, 473967,
474078, 474170, 474173, 474208, 474326, 474512, 474754, 475007, 475145, 475268, 475296, 475312, 475586, 475894, 476061, 476240, 476241, 476282, 476458, 476606, 476835, 477198, 477227, 477490, 477491,
477571, 477757, 478323, 478337, 478447, 478449, 478475, 478791, 479344, 479345, 479575, 479595, 479744, 479749, 479805, 479923, 480039, 480056, 480195, 480570, 480677, 480695, 480711, 481008, 481016,
481098, 481107, 481240, 481271, 481277, 481405, 481533, 481626, 481667, 482128, 482561, 482670, 482857, 482955, 483168, 483511, 483558, 483982, 484068, 484201, 484483, 484525, 484770, 484801, 485082,
485083, 485347, 485410, 485452, 485808, 486028, 486111, 486132, 486140, 486202, 486208, 486363, 486367, 486507, 486577, 486578, 487274, 487361, 487401, 487402, 487551, 487556, 487608, 487696, 487791,
487824, 487948, 488133, 488388, 488410, 488445, 488585, 488833, 489151, 489219, 489736, 489762, 489959, 490172, 490289, 490678, 490737, 490836, 490840, 491111, 491157, 491295, 491623, 491720, 491727,
491803, 491815, 491816, 492108, 492259, 492476, 493014, 493077, 493344, 493480, 494297, 494329, 494623, 494637, 495095, 495111, 495204, 495306, 495325, 495412, 495538, 495622, 495631, 495654, 495726,
495739, 495765, 496081, 496102, 497524, 497545, 887421, 889689, 890983, 891277, 892784, 893387, 894058, 894414, 895283, 895446, 895524, 895812, 895867, 896233, 896718, 897358, 897849, 898127, 901512,
901517, 903082, 903494, 903943, 905601, 905903, 906017, 906088, 907022, 907307, 907410, 907480, 908083, 908123, 909828, 910977, 911021, 911175, 912622, 912905, 914056, 914444, 914646, 914873, 915341,
915381, 915740, 916257, 916260, 917392, 918030, 919392, 919769, 919827, 919830, 920285, 921531, 921906, 922313, 922987, 922988, 923091, 923253, 923604, 923621, 923799, 923881, 923937, 924235, 924417,
924936, 925100, 925196, 925359, 925394, 925691, 925744, 925751, 925982, 926344, 926663, 926720, 927147, 927328, 928006, 928171, 928172, 928331, 928336, 928513, 928580, 928811, 928954, 929155, 929390,
929436, 929459, 930030, 930410, 930626, 931037, 931184, 931241, 931273, 931363, 931408, 931485, 931589, 931590, 931665, 931939, 932058, 932220, 932742, 932974, 933283, 933390, 933473, 933819, 934162,
934224, 934955, 934966, 935149, 935582, 935782, 935860, 936070, 936201, 936269, 936326, 936534, 936881, 937110, 937191, 937426, 938099, 938130, 938376, 938656, 938873, 938922, 939448, 939449, 939618,
939859, 939882, 939886, 939890, 940017, 940419, 940762, 941132, 941356, 941690, 942207, 942261, 942366, 942992, 943240, 943423, 943442, 943541, 943546, 943724, 943829, 944140, 944354, 944495, 944964,
944975, 945574, 946602, 947314, 947726, 948060, 948554, 948849, 949064, 949072, 949787, 949891, 949918, 950211, 950264, 950332, 950751, 950891, 951443, 951467, 951497, 951850, 952044, 952166, 952200,
952201, 952412, 952529

Regulon: 356484 targets
